AMP biosynthesis via de novo pathway in Candidatus Nitrosocosmicus arcticus

Class: Purine metabolism. Proteins placed by automatic annotation (unreviewed entries).

Sub-pathway: AMP from IMP
Step 1 of 2: adenylosuccinate synthase (EC 6.3.4.4). Genes: purA (NARC_150091, A0A557SSB0)
  IMP + L-aspartate + GTP = N(6)-(1,2-dicarboxyethyl)-AMP + GDP + phosphate + 2 H(+) [RHEA:15753]
Step 2 of 2: adenylosuccinate lyase (EC 4.3.2.2). Genes: purB (NARC_130003, A0A557SST8)
  N(6)-(1,2-dicarboxyethyl)-AMP = fumarate + AMP [RHEA:16853]
  (2S)-2-[5-amino-1-(5-phospho-beta-D-ribosyl)imidazole-4-carboxamido]succinate = 5-amino-1-(5-phospho-beta-D-ribosyl)imidazole-4-carboxamide + fumarate [RHEA:23920]
